Organism: Beauveria brongniartii RCEF 3172. Proteins placed by automatic annotation (unreviewed entries).

Sub-pathway: NAD(+) from deamido-NAD(+) (L-Gln route)
Step 1 of 1: NAD(+) synthase (glutamine-hydrolyzing) (EC 6.3.5.1). Genes: BBO_05007 (A0A167DG31)
  deamido-NAD(+) + L-glutamine + ATP + H2O = L-glutamate + AMP + diphosphate + NAD(+) + H(+) [RHEA:24384]

Sub-pathway: nicotinate D-ribonucleotide from nicotinate
Step 1 of 1: nicotinate phosphoribosyltransferase (EC 6.3.4.21). Genes: BBO_05947 (A0A167C8B6)
  5-phospho-alpha-D-ribose 1-diphosphate + nicotinate + ATP + H2O = nicotinate beta-D-ribonucleotide + ADP + phosphate + diphosphate [RHEA:36163]

Sub-pathway: quinolinate from L-kynurenine
Step 1 of 3: kynurenine 3-monooxygenase (EC 1.14.13.9). Genes: BNA4 (BBO_04202, A0A167F2P4)
  L-kynurenine + NADPH + O2 + H(+) = 3-hydroxy-L-kynurenine + NADP(+) + H2O [RHEA:20545]
Step 2 of 3: kynureninase (EC 3.7.1.3). Genes: BNA5 (BBO_01790, A0A167JES8)
  3-hydroxy-L-kynurenine + H2O = 3-hydroxyanthranilate + L-alanine + H(+) [RHEA:25143]
  L-kynurenine + H2O = anthranilate + L-alanine + H(+) [RHEA:16813]
Step 3 of 3: 3-hydroxyanthranilate 3,4-dioxygenase (EC 1.13.11.6). Genes: BNA1 (BBO_01500, A0A167J6R4)
  3-hydroxyanthranilate + O2 = (2Z,4Z)-2-amino-3-carboxymuconate 6-semialdehyde [RHEA:17953]

Sub-pathway: nicotinate D-ribonucleotide from quinolinate
Step 1 of 1: nicotinate-nucleotide diphosphorylase (carboxylating) (EC 2.4.2.19). Genes: BBO_00324 (A0A167L172)
  nicotinate beta-D-ribonucleotide + CO2 + diphosphate = quinolinate + 5-phospho-alpha-D-ribose 1-diphosphate + 2 H(+) [RHEA:12733]

Pathway: NAD(+) biosynthesis (cofactor biosynthesis) in Beauveria brongniartii RCEF 3172.
